superpathway of ammonia assimilation (plants)

Organism: Brassica rapa FPsc
Source: Brapa_FPscCyc table of 20180702 (computationally predicted pathway/genome database)

Identifier: PWY-3282
Synonyms: GS/GOGAT pathway
Pathway class: Ammonia Assimilation
Sub-pathways: ammonia assimilation cycle II; ammonia assimilation cycle I
Evidence in the reference record: curator inference

Summary (from the reference record of this pathway):
The primary nitrogen assimilation routes in photosynthetic eukaryotes and prokaryotes are nitrogen fixation, nitrate assimilation, and ammonia assimilation. Ammonia is liberated by photorespiration, protein and amino acid metabolism, and the breakdown of nitrogen transport compounds. The rate of ammonia generation during photorespiration is about 10 times the rate of nitrate assimilation. The ammonia released from photorespiration is immediately re-assimilated via the ammonia assimilation cycle. The net result of this cycle is the conversion of one molecule of ammonia to one molecule of glutamate at the expense of one ATP molecule. The pathway includes two steps catalyzed by glutamine synthetase (GS) and glutamate synthase (also known as glutamine oxoglutarate aminotansferase or GOGAT), and thus is often referred to as the GS/GOGAT pathway. Two types of GOGAT are known in photosynthetic organisms - NADH-dependent, and ferredoxin-dependent. NADH-GOGAT is found in the nucleus of vascular plants, fungi, and diatoms. The ferredoxin-dependent enzyme is only found in Cyanobacteria and photosynthetic eukaryotes. Plants possess both enzymes. An NADPH-dependent version of GOGAT is found in non-photosynthetic bacteria and archaea (see ammonia assimilation cycle III).

Reaction steps:
[ammonia assimilation cycle II]
1. ammonium + L-glutamate + ATP => H+ + L-glutamine + ADP + phosphate (EC 6.3.1.2; GLUTAMINESYN-RXN)
   enzyme: glutamine synthetase, encoded by Brara.A02974, Brara.B00664, Brara.B01645, Brara.C03667, Brara.D00814, Brara.D00845, Brara.E02409, Brara.F00427, Brara.G01571, Brara.H00655, Brara.I03608, Brara.J01873
2. 2-oxoglutarate + L-glutamine + 2 reduced ferredoxin [iron-sulfur] cluster + 2 H+ => 2 L-glutamate + 2 oxidized ferredoxin [iron-sulfur] cluster (EC 1.4.7.1; GLUTAMATE-SYNTHASE-FERREDOXIN-RXN)
   enzyme: glutamate synthase (ferredoxin), encoded by Brara.J02768, Brara.D02510, Brara.C02110
[L-glutamate biosynthesis IV]
3. L-glutamine + 2-oxoglutarate + NADH + H+ => 2 L-glutamate + NAD+ (EC 1.4.1.14; GLUTAMATE-SYNTHASE-NADH-RXN)
   enzyme: glutamate synthase, encoded by Brara.C01389

Genes (16): Brara.A02974, Brara.B00664, Brara.B01645, Brara.C03667, Brara.D00814, Brara.D00845, Brara.E02409, Brara.F00427, Brara.G01571, Brara.H00655, Brara.I03608, Brara.J01873, Brara.J02768, Brara.D02510, Brara.C02110, Brara.C01389
